EMBL GEMs Desulfurella amilsii TR1: Fatty acid activation
Organism: Desulfurella amilsii TR1
3 reactions and 3 genes.
The model file names no subsystems; reactions are grouped by the subsystem or pathway that their identifiers have in BiGG, VMH, KEGG or MetaCyc, so a group may be only a fragment of its pathway.

reaction | equation | compartment | EC | gene rule | PMID
FACOAL160: Fatty acid  CoA ligase  hexadecanoate | ATP + CoA + Hexadecanoate (n-C16:0) => AMP + Palmitoyl-CoA (n-C16:0CoA) + Diphosphate | cytosol | 6.2.1.3 | WP_086033445.1 or WP_086033450.1 or WP_086034043.1 | -
FACOAL161: Fatty acid  CoA ligase  hexadecenoate | ATP + CoA + Hexadecenoate (n-C16:1) => AMP + Hexadecenoyl-CoA (n-C16:1CoA) + Diphosphate | cytosol | - | WP_086033445.1 or WP_086034043.1 | -
FACOAL181: Fatty acid  CoA ligase  octadecenoate | ATP + CoA + Octadecenoate (n-C18:1) => AMP + Octadecenoyl-CoA (n-C18:1CoA) + Diphosphate | cytosol | - | WP_086033445.1 or WP_086034043.1 | -

Genes: WP_086033445.1, WP_086033450.1, WP_086034043.1